Organism: Streptomyces kaniharaensis. Proteins placed by automatic annotation (unreviewed entries).

Sub-pathway: L-histidine from 5-phospho-alpha-D-ribose 1-diphosphate
Step 1 of 9: ATP phosphoribosyltransferase (EC 2.4.2.17). Genes: hisG (F7Q99_02395, A0A6N7KLZ0)
  1-(5-phospho-beta-D-ribosyl)-ATP + diphosphate = 5-phospho-alpha-D-ribose 1-diphosphate + ATP [RHEA:18473]
Step 2 of 9: phosphoribosyl-ATP diphosphatase (EC 3.6.1.31). Genes: hisE (F7Q99_02400, A0A6N7KK80)
  1-(5-phospho-beta-D-ribosyl)-ATP + H2O = 1-(5-phospho-beta-D-ribosyl)-5'-AMP + diphosphate + H(+) [RHEA:22828]
Step 3 of 9: phosphoribosyl-AMP cyclohydrolase (EC 3.5.4.19); phosphoribosyl-ATP diphosphatase (EC 3.6.1.31). Genes: hisI (F7Q99_05710, A0A6N7KN63)
  1-(5-phospho-beta-D-ribosyl)-5'-AMP + H2O = 1-(5-phospho-beta-D-ribosyl)-5-[(5-phospho-beta-D-ribosylamino)methylideneamino]imidazole-4-carboxamide [RHEA:20049]
  1-(5-phospho-beta-D-ribosyl)-ATP + H2O = 1-(5-phospho-beta-D-ribosyl)-5'-AMP + diphosphate + H(+) [RHEA:22828]
Step 4 of 9: 1-(5-phosphoribosyl)-5-[(5-phosphoribosylamino)methylideneamino]imidazole-4-carboxamide isomerase (EC 5.3.1.16); phosphoribosylanthranilate isomerase (EC 5.3.1.24). Genes: priA (F7Q99_05745, A0A6N7KNW0)
  1-(5-phospho-beta-D-ribosyl)-5-[(5-phospho-beta-D-ribosylamino)methylideneamino]imidazole-4-carboxamide = 5-[(5-phospho-1-deoxy-D-ribulos-1-ylimino)methylamino]-1-(5-phospho-beta-D-ribosyl)imidazole-4-carboxamide [RHEA:15469]
  N-(5-phospho-beta-D-ribosyl)anthranilate = 1-(2-carboxyphenylamino)-1-deoxy-D-ribulose 5-phosphate [RHEA:21540]
Step 5 of 9: imidazole glycerol-phosphate synthase (EC 4.3.2.10). Genes: hisF (F7Q99_05735, A0A6N7KJU8)
  5-[(5-phospho-1-deoxy-D-ribulos-1-ylimino)methylamino]-1-(5-phospho-beta-D-ribosyl)imidazole-4-carboxamide + L-glutamine = D-erythro-1-(imidazol-4-yl)glycerol 3-phosphate + 5-amino-1-(5-phospho-beta-D-ribosyl)imidazole-4-carboxamide + L-glutamate + H(+) [RHEA:24793]
Step 5 of 9: imidazole glycerol-phosphate synthase (EC 4.3.2.10); glutaminase (EC 3.5.1.2). Genes: hisH (F7Q99_05750, A0A6N7KM09)
  5-[(5-phospho-1-deoxy-D-ribulos-1-ylimino)methylamino]-1-(5-phospho-beta-D-ribosyl)imidazole-4-carboxamide + L-glutamine = D-erythro-1-(imidazol-4-yl)glycerol 3-phosphate + 5-amino-1-(5-phospho-beta-D-ribosyl)imidazole-4-carboxamide + L-glutamate + H(+) [RHEA:24793]
  L-glutamine + H2O = L-glutamate + NH4(+) [RHEA:15889]
Step 6 of 9: imidazoleglycerol-phosphate dehydratase (EC 4.2.1.19). Genes: hisB (F7Q99_05755, A0A6N7KK42)
  D-erythro-1-(imidazol-4-yl)glycerol 3-phosphate = 3-(imidazol-4-yl)-2-oxopropyl phosphate + H2O [RHEA:11040]
Step 7 of 9: histidinol-phosphate transaminase (EC 2.6.1.9). Genes: hisC (F7Q99_05760, A0A6N7KN74)
  L-histidinol phosphate + 2-oxoglutarate = 3-(imidazol-4-yl)-2-oxopropyl phosphate + L-glutamate [RHEA:23744]
Step 8 of 9: histidinol-phosphatase (EC 3.1.3.15). Genes: hisN (F7Q99_17065, A0A6N7KVD0)
  L-histidinol phosphate + H2O = L-histidinol + phosphate [RHEA:14465]
Step 9 of 9: histidinol dehydrogenase (EC 1.1.1.23). Genes: hisD (F7Q99_05765, A0A6N7KMX8)
  L-histidinol + 2 NAD(+) + H2O = L-histidine + 2 NADH + 3 H(+) [RHEA:20641]

Pathway: L-histidine biosynthesis (amino-acid biosynthesis) in Streptomyces kaniharaensis.
